Oxidative phosphorylation in Streptantibioticus cattleyicolor NRRL 8057 = DSM 46488

Class: Energy metabolism. Proteins placed by automatic annotation (unreviewed entries).

Member: cytochrome-c oxidase (EC 7.1.1.9). Genes: SCATT_p12490 (F8JM35), SCATT_57200 (F8JT03), SCATT_02290 (F8JVX9), SCATT_02430 (G8WMP6), SCATT_12800 (G8WTK8)
  4 Fe(II)-[cytochrome c] + O2 + 8 H(+)(in) = 4 Fe(III)-[cytochrome c] + 2 H2O + 4 H(+)(out) [RHEA:11436]
